# Acarbose and validamycin biosynthesis - Streptomyces ficellus
KEGG pathway sfic00525
Organism: Streptomyces ficellus (Prokaryotes > Bacteria > Actinomycetota > Streptomyces)
Derived from the reference map by orthology, which does not show that the pathway is active here.
Class: Metabolism > Biosynthesis of other secondary metabolites

[Reactions]
  alpha-D-Sedoheptulopyranose 7-phosphate => 2-epi-5-epi-Valiolone. alpha-D-Sedoheptulopyranose 7-phosphate <=> 2-epi-5-epi-Valiolone + Orthophosphate (R10937, EC 4.2.3.152). Catalysed by 2-epi-5-epi-valiolone synthase: EIZ62_30660.
  D-Glucose 1-phosphate => dTDP-glucose. dTTP + D-Glucose 1-phosphate <=> Diphosphate + dTDP-glucose (R02328, EC 2.7.7.24). Catalysed by glucose-1-phosphate thymidylyltransferase: EIZ62_03935, rfbA (EIZ62_09605), EIZ62_20465.
  dTDP-glucose => dTDP-4-oxo-6-deoxy-D-glucose. dTDP-glucose <=> dTDP-4-oxo-6-deoxy-D-glucose + H2O (R06513, EC 4.2.1.46). Catalysed by dTDP-glucose 4,6-dehydratase: rfbB (EIZ62_03930), rfbB (EIZ62_09580), rfbB (EIZ62_20460), EIZ62_30470.
